Escherichia coli O104:H4 str. 2009EL-2071
=========================================

Carbohydrate-active enzymes of this genome, by CAZy family (locus or protein name [GenBank protein]).
Taxonomy ID: 1133853
Lineage: cellular organisms; Bacteria; Pseudomonadati; Pseudomonadota; Gammaproteobacteria; Enterobacterales; Enterobacteriaceae; Escherichia; Escherichia coli; Escherichia coli O104:H4
Glycoside Hydrolases (GH) in 50 proteins; GlycosylTransferases (GT) in 42 proteins; Carbohydrate Esterases (CE) in 5 proteins; Carbohydrate-Binding Modules (CBM) in 8 proteins

GH1 (4): O3O_19650 [AFS87658.1]; O3O_12825 (CelA) [AFS86317.1]; O3O_20690 [AFS87858.1]; O3O_00100 [AFS83813.1]
GH2 (3): O3O_22070 (EbgA) [AFS88129.1]; O3O_05540 (LacZ) [AFS84880.1]; O3O_13485 [AFS86448.1]
GH3 (2): O3O_16850 [AFS87106.1]; O3O_10275 [AFS85817.1]
GH4 (4): O3O_25510 (fragment) [AFS88811.1]; O3O_14325 [AFS86612.1]; O3O_02080 [AFS84206.1]; O3O_25505 (fragment) [AFS88810.1]
GH8 (1): O3O_24430 [AFS88599.1]
GH13 (3): O3O_11845 [AFS86125.1]; O3O_02940 [AFS84368.1]; O3O_15635 [AFS86874.1]
GH23 (4): O3O_10925 (EmtA) [AFS85944.1]; O3O_19025 [AFS87536.1]; O3O_03795 [AFS84533.1]; O3O_21020 (MltC) [AFS87924.1]
GH23+CBM50+CBM50 (1): O3O_04850 (MltD) [AFS84744.1]
GH24 (6): O3O_11385 [AFS86033.1]; O3O_07630 [AFS85293.1]; O3O_10540 [AFS85869.1]; O3O_09195 [AFS85606.1]; O3O_15180 [AFS86783.1]; O3O_13130 [AFS86378.1]
GH25 (1): O3O_16685 [AFS87074.1]
GH31 (1): O3O_25110 [AFS88731.1]
GH32 (1): O3O_18080 [AFS87349.1]
GH37 (2): O3O_10945 (TreA) [AFS85948.1]; O3O_24370 (TreF) [AFS88587.1]
GH38 (1): O3O_07305 [AFS85228.1]
GH63 (1): O3O_22090 [AFS88133.1]
GH65 (1): O3O_11880 [AFS86132.1]
GH73 (2): O3O_24665 [AFS88644.1]; O3O_10145 (FlgJ) [AFS85791.1]
GH77 (1): O3O_23670 (MalQ) [AFS88449.1]
GH102 (1): O3O_20220 (MltA) [AFS87768.1]
GH103 (1): O3O_19575 [AFS87643.1]
GH186 (2): O3O_09985 (MdoG) [AFS85759.1]; O3O_12250 (MdoD) [AFS86206.1]
GHnc (3): O3O_20405 (fragment) [AFS87805.1]; O3O_26027 [AFS88867.1]; O3O_10225 [AFS85807.1]
GT1 (1): O3O_09565 [AFS85678.1]
GT2 (9): O3O_24440 (BcsA) [AFS88601.1]; O3O_09990 [AFS85760.1]; O3O_05620 [AFS84896.1]; O3O_16470 [AFS87033.1]; O3O_16490 [AFS87037.1]; O3O_24920 [AFS88693.1]; O3O_17415 [AFS87219.1]; O3O_09420 [AFS85651.1]; O3O_16355 [AFS87010.1]
GT4 (7): O3O_16445 [AFS87028.1]; O3O_03305 [AFS84438.1]; O3O_16415 [AFS87022.1]; O3O_16480 [AFS87035.1]; O3O_24960 [AFS88701.1]; O3O_24985 [AFS88706.1]; O3O_16365 [AFS87012.1]
GT5 (1): O3O_23745 (GlgA) [AFS88464.1]
GT8 (2): O3O_24965 [AFS88702.1]; O3O_24975 [AFS88704.1]
GT9 (3): O3O_24990 [AFS88707.1]; O3O_24945 [AFS88698.1]; O3O_24950 [AFS88699.1]
GT19 (1): O3O_04720 (LpxB) [AFS84718.1]
GT20 (1): O3O_15495 [AFS86846.1]
GT26 (1): O3O_00450 [AFS83883.1]
GT28 (1): O3O_04280 (MurG) [AFS84630.1]
GT30 (1): O3O_24995 [AFS88708.1]
GT35 (2): O3O_23675 [AFS88450.1]; O3O_23740 [AFS88463.1]
GT51 (4): O3O_22745 (MtgA) [AFS88264.1]; O3O_04565 (MrcB) [AFS84687.1]; O3O_18830 [AFS87497.1]; O3O_23560 (MrcA) [AFS88427.1]
GT56 (1): O3O_00440 [AFS83881.1]
GT83 (1): O3O_17430 (ArnT) [AFS87222.1]
GT100 (1): O3O_16375 [AFS87014.1]
GT119 (2): O3O_06875 [AFS85144.1]; O3O_04275 [AFS84629.1]
GT120 (1): O3O_00445 [AFS83882.1]
GT121 (1): O3O_24955 [AFS88700.1]
GT122 (1): O3O_16370 [AFS87013.1]
CE4+GH153 (1): O3O_09425 (PgaB) [AFS85652.1]
CE8 (1): O3O_07480 [AFS85263.1]
CE9 (2): O3O_07040 (NagA) [AFS85175.1]; O3O_22390 [AFS88193.1]
CE11 (1): O3O_04310 (LpxC) [AFS84636.1]
CBM34+GH13 (1): O3O_05795 [AFS84931.1]
CBM48+GH13 (2): O3O_23755 [AFS88466.1]; O3O_23760 [AFS88467.1]
CBM50 (4): O3O_19420 [AFS87612.1]; O3O_20505 [AFS87821.1]; O3O_19825 (NlpD) [AFS87693.1]; O3O_14975 [AFS86742.1]